Nitrogen metabolism in Dendrobium catenatum

Class: Energy metabolism. Proteins placed by automatic annotation (unreviewed entries).

Member: glutamate synthase (NADH) (EC 1.4.1.14). Genes: GLT1 (MA16_Dca027026, A0A2I0VAY5)
  2 L-glutamate + NAD(+) = L-glutamine + 2-oxoglutarate + NADH + H(+) [RHEA:13753]
Other members. Genes: GLU (MA16_Dca023818, A0A2I0WJJ4)
